Lactobacillus sp. PV037
=======================

Carbohydrate-active enzymes of this genome, by CAZy family (locus or protein name [GenBank protein]).
Taxonomy ID: 2594496
Lineage: cellular organisms; Bacteria; Bacillati; Bacillota; Bacilli; Lactobacillales; Lactobacillaceae; Lactobacillus; unclassified Lactobacillus
Glycoside Hydrolases (GH) in 9 proteins; GlycosylTransferases (GT) in 25 proteins; Carbohydrate-Binding Modules (CBM) in 4 proteins

GH1 (1): FP435_01705 [QNQ83238.1]
GH3 (1): FP435_05415 [QNQ83926.1]
GH25 (3): FP435_04440 [QNQ83743.1]; FP435_07165 [QNQ84211.1]; FP435_01875 [QNQ83270.1]
GH31 (1): FP435_07300 [QNQ84236.1]
GH32 (1): FP435_00615 [QNQ83044.1]
GH65 (1): FP435_02955 [QNQ83471.1]
GH73 (1): FP435_07170 [QNQ84212.1]
GT2 (6): FP435_07370 [QNQ84250.1]; FP435_02230 [QNQ83335.1]; FP435_01495 [QNQ83197.1]; FP435_01010 [QNQ83117.1]; FP435_00980 [QNQ83111.1]; FP435_00990 (fragment) [QNQ83113.1]
GT4 (7): FP435_06000 [QNQ84029.1]; FP435_05710 [QNQ83983.1]; FP435_05705 [QNQ83982.1]; FP435_06005 [QNQ84030.1]; FP435_04055 [QNQ83672.1]; FP435_01490 [QNQ83196.1]; FP435_00970 [QNQ83109.1]
GT8 (2): FP435_07560 [QNQ84283.1]; FP435_07555 [QNQ84282.1]
GT26 (1): FP435_01485 [QNQ83195.1]
GT28 (1): FP435_02725 (MurG) [QNQ83426.1]
GT32 (1): FP435_01525 [QNQ83203.1]
GT51 (4): FP435_06200 [QNQ84039.1]; FP435_03575 [QNQ83588.1]; FP435_05860 [QNQ84012.1]; FP435_00210 [QNQ82961.1]
GT119 (2): FP435_02845 [QNQ83449.1]; FP435_02595 [QNQ83400.1]
GT131 (1): FP435_00985 [QNQ83112.1]
CBM50 (3): FP435_03235 [QNQ83523.1]; FP435_00205 [QNQ82960.1]; FP435_01130 [QNQ83136.1]
CBM50+CBM50 (1): FP435_00325 [QNQ83011.1]